A KEGG organism pathway
Organism: Telluria mixta (Prokaryotes > Bacteria > Betaproteobacteria > Telluria)
Projected from a reference pathway through KEGG orthologs, so not all of it need apply to this organism.

[Reactions]
- Palmitoyl-CoA => Hexadecanoic acid. Palmitoyl-CoA + H2O <=> CoA + Hexadecanoic acid (R01274, EC 3.1.2.2, 3.1.2.-). Catalysed by acyl-CoA thioesterase I: P0M04_26970; acyl-CoA thioesterase: P0M04_10770.
- Stearoyl-CoA => Oleoyl-CoA. Stearoyl-CoA + 2 Ferrocytochrome b5 + Oxygen + 2 H+ <=> Oleoyl-CoA + 2 Ferricytochrome b5 + 2 H2O (R02222, EC 1.14.19.1). Catalysed by stearoyl-CoA desaturase (Delta-9 desaturase): P0M04_14675.
- Palmitoyl-CoA => Palmitoleoyl-CoA. Palmitoyl-CoA + 2 Ferrocytochrome b5 + Oxygen + 2 H+ <=> Palmitoleoyl-CoA + 2 Ferricytochrome b5 + 2 H2O (R12173, EC 1.14.19.1). Catalysed by stearoyl-CoA desaturase (Delta-9 desaturase): P0M04_14675.

This pathway is Biosynthesis of unsaturated fatty acids - Telluria mixta.
KEGG pathway tmj01040
Class: Metabolism > Lipid metabolism
